A KEGG organism pathway
Organism: Polynucleobacter wuianus (Prokaryotes > Bacteria > Betaproteobacteria > Polynucleobacter)
The steps and any description are KEGG's general ones. This genome's genes are matched to them by orthology.

## Interactions and regulation (reference wiring, genes placed by orthology)
  A8O14_02350 [iscS] activates A8O14_03825 [TST]/A8O14_09510 [TST].
  A8O14_02350 [iscS] activates A8O14_09560 [tusA].
  A8O14_02235 [moaD] binds A8O14_10865 [moeB].
  A8O14_02235 [moaD] activates A8O14_02240 [MOCS2B].
  A8O14_02350 [iscS] activates A8O14_10865 [moeB].

## Genes
  A8O14_02350: cysteine desulfurase IscS [K04487; EC 2.8.1.7]
  A8O14_03825: hypothetical protein [K01011; EC 2.8.1.1, 2.8.1.2]
  A8O14_09510: 3-mercaptopyruvate sulfurtransferase [K01011; EC 2.8.1.1, 2.8.1.2]
  A8O14_09560: response regulator SirA [K04085; EC 2.8.1.-]
  A8O14_09960: tRNA 2-thiouridine(34) synthase MnmA [K00566; EC 2.8.1.13]
  A8O14_02240: molybdenum cofactor biosynthesis protein MoaE [K03635; EC 2.8.1.12]
  A8O14_01970: cyclic pyranopterin phosphate synthase [K03639; EC 4.1.99.22]
  A8O14_02235: molybdopterin converting factor subunit 1 [K03636]
  A8O14_10865: molybdopterin biosynthesis protein MoeB [K21029; EC 2.7.7.80]
  A8O14_10080: molybdenum cofactor biosynthesis protein C [K03637; EC 4.6.1.17]
  A8O14_07620: molybdopterin adenylyltransferase [K03831; EC 2.7.7.75]
  A8O14_05575: thiamine biosynthesis protein ThiS [K03154]

Name of this pathway: Sulfur relay system - Polynucleobacter wuianus
KEGG pathway pwu04122
Class: Genetic Information Processing > Folding, sorting and degradation
